Protein modification > targeting peptide maturation > mitochondrion > preprotein processing peptidase (ATP23)
Gossypium hirsutum, MapMan bin assignment (PLAZA 5.0)

Identifier: 18.11.2.5
Parent bin: Protein modification > targeting peptide maturation > mitochondrion

Genes assigned to this bin (3):
- Gohir.A07G224800
- Gohir.A07G224700
- Gohir.D07G232000
